Polypeptide chain elongation in Acetobacter tropicalis

Class: Protein biosynthesis. Proteins placed by automatic annotation (unreviewed entries).

Other members. Genes: efp (AtDm6_1543, A0A094ZNR6)
